Organism: Homo sapiens

Components:
- NDST3 (Bifunctional heparan sulfate N-deacetylase/N-sulfotransferase 3, UniProt O95803)
- KCTD13 (BTB/POZ domain-containing adapter for CUL3-mediated RhoA degradation protein 1, UniProt Q8WZ19)
- NDST4 (N-heparan sulfate sulfotransferase 4, UniProt Q9H3R1)

hu.MAP: huMAP3_12113.1
Evidence: machine learning method evidence used in automatic assertion (ECO:0008004)

Complex: Predicted complex KCTD13-NDST3-NDST4
Complex Portal accession: CPX-18717